A KEGG organism pathway
Organism: Pannonibacter phragmitetus (Prokaryotes > Bacteria > Alphaproteobacteria > Pannonibacter)
Genes are placed on KEGG's reference pathway by orthology. The organism may not use every step.

Reactions
Geranylgeranyl diphosphate => Prephytoene diphosphate. 2 Geranylgeranyl diphosphate <=> Diphosphate + Prephytoene diphosphate (R02065, EC 2.5.1.32). Catalysed by 15-cis-phytoene synthase: APZ00_18920.
Prephytoene diphosphate => 15-cis-Phytoene. Prephytoene diphosphate <=> Diphosphate + 15-cis-Phytoene (R04218, EC 2.5.1.32). Catalysed by 15-cis-phytoene synthase: APZ00_18920.
Prephytoene diphosphate => 15-cis-Phytoene. Prephytoene diphosphate <=> all-trans-Phytoene + Diphosphate (R07270, EC 2.5.1.32). Catalysed by 15-cis-phytoene synthase: APZ00_18920.

The pathway described above: Carotenoid biosynthesis - Pannonibacter phragmitetus
KEGG pathway pphr00906
Class: Metabolism > Metabolism of terpenoids and polyketides
